Organism: Amycolatopsis japonica. Proteins placed by automatic annotation (unreviewed entries).

Sub-pathway: L-cysteine from L-homocysteine and L-serine
Step 1 of 2: cystathionine beta-synthase (EC 4.2.1.22). Genes: AJAP_04445 (A0A075UN31)
  L-homocysteine + L-serine = L,L-cystathionine + H2O [RHEA:10112]

Pathway: L-cysteine biosynthesis (amino-acid biosynthesis) in Amycolatopsis japonica.
